MapMan bin: Cellular respiration > glycolysis > methylglyoxal degradation > lactoyl-glutathione lyase (GLX1)
Species: Allium sativum
Database: MapMan bin assignment (PLAZA 5.0)
Identifier: 2.1.2.1
Parent bin: Cellular respiration > glycolysis > methylglyoxal degradation

Genes assigned to this bin (5):
- Asa3G00083
- Asa4G00844
- Asa7G06539
- Asa8G04854
- Asa8G05891
